Brast04G276000 targets
Brachypodium stacei, PlantRegMap

Method: promoter scan with the factor's binding motif, no further support

Genes with the motif in their promoter (518):
Brast05G214500, Brast04G082500, Brast02G277800, Brast10G192500, Brast01G028300, Brast09G043700, Brast08G161000, Brast03G085300, Brast05G106400, Brast01G210200, Brast01G295700, Brast04G040500, Brast04G247000, Brast10G127500, Brast01G375400, Brast09G188400, Brast05G210500, Brast02G266500, Brast03G223300, Brast04G340500, Brast07G199400, Brast09G128500, Brast04G088600, Brast10G075200, Brast02G200900,
Brast07G030700, Brast05G251800, Brast10G084400, Brast07G246200, Brast05G037700, Brast02G365500, Brast05G232000, Brast02G200100, Brast05G045100, Brast07G093000, Brast01G303000, Brast08G245600, Brast10G005500, Brast07G182100, Brast02G028300, Brast05G136900, Brast04G135300, Brast09G271100, Brast10G111400, Brast01G003200, Brast07G077600, Brast06G083000, Brast04G297300, Brast05G054900, Brast10G126100,
Brast04G326700, Brast07G042800, Brast01G303700, Brast07G120900, Brast10G135200, Brast10G183600, Brast06G247600, Brast03G117300, Brast04G269600, Brast10G141800, Brast07G063000, Brast10G056800, Brast04G078100, Brast04G145200, Brast01G265700, Brast02G148200, Brast07G186500, Brast05G281200, Brast10G143500, Brast02G148500, Brast01G255100, Brast01G145300, Brast08G053900, Brast04G134100, Brast02G187700,
Brast01G028400, Brast09G107600, Brast02G172500, Brast04G210800, Brast09G076500, Brast01G162300, Brast07G104700, Brast02G105300, Brast05G239000, Brast07G056600, Brast10G045700, Brast07G215000, Brast10G002100, Brast04G256300, Brast10G039200, Brast02G040200, Brast03G220700, Brast05G258100, Brast01G203100, Brast04G002200, Brast07G221400, Brast07G018600, Brast02G179000, Brast04G302700, Brast10G190200,
Brast06G242200, Brast04G205100, Brast01G277500, Brast02G220000, Brast04G258700, Brast01G054200, Brast01G378000, Brast02G326900, Brast02G394700, Brast09G269500, Brast04G234500, Brast04G019500, Brast03G067900, Brast08G249800, Brast07G136500, Brast03G185100, Brast01G377000, Brast02G352100, Brast04G076800, Brast07G009900, Brast10G006200, Brast04G145300, Brast05G144200, Brast02G058400, Brast04G034900,
Brast05G112400, Brast01G145200, Brast07G034400, Brast10G022000, Brast09G227300, Brast09G104400, Brast03G127100, Brast07G008700, Brast02G044900, Brast03G032600, Brast04G074400, Brast08G171900, Brast02G142100, Brast05G295600, Brast07G201300, Brast05G116800, Brast10G091700, Brast08G122200, Brast04G235600, Brast08G083500, Brast08G080000, Brast06G105000, Brast03G253700, Brast03G286000, Brast10G170800,
Brast10G051600, Brast07G189300, Brast01G012800, Brast10G157900, Brast08G110400, Brast01G045400, Brast07G176000, Brast05G052300, Brast02G037200, Brast09G135000, Brast08G160200, Brast04G051000, Brast01G127700, Brast01G330000, Brast07G101200, Brast10G008900, Brast02G176300, Brast02G344000, Brast01G257700, Brast04G080200, Brast09G168400, Brast04G007200, Brast08G059200, Brast05G111900, Brast10G081200,
Brast01G012600, Brast04G279100, Brast01G374300, Brast08G079500, Brast01G060200, Brast01G330300, Brast02G194600, Brast06G238500, Brast03G052100, Brast07G179300, Brast08G066200, Brast08G224500, Brast01G165600, Brast10G101500, Brast01G185500, Brast01G066600, Brast02G316900, Brast01G385900, Brast03G128900, Brast09G130600, Brast01G412400, Brast08G003000, Brast01G314700, Brast08G237100, Brast06G231600,
Brast09G154300, Brast10G072500, Brast03G051100, Brast03G209000, Brast07G218400, Brast01G025200, Brast04G237500, Brast01G371100, Brast02G298200, Brast02G182700, Brast07G094100, Brast09G228600, Brast04G162600, Brast07G212500, Brast10G018400, Brast04G340400, Brast01G296300, Brast09G027200, Brast07G072300, Brast03G290100, Brast07G109500, Brast05G076900, Brast05G057700, Brast01G201900, Brast09G194400,
Brast09G073900, Brast06G044000, Brast02G068900, Brast01G408900, Brast01G091300, Brast05G131700, Brast05G255200, Brast10G070000, Brast10G023700, Brast09G119200, Brast10G047200, Brast06G119600, Brast05G150800, Brast05G197700, Brast06G125700, Brast05G227000, Brast09G158400, Brast04G269000, Brast10G176800, Brast08G140500, Brast10G074900, Brast01G298000, Brast02G360200, Brast05G086600, Brast02G230600,
Brast01G387400, Brast09G005900, Brast04G272200, Brast02G296700, Brast03G051400, Brast03G076000, Brast07G096600, Brast01G054500, Brast09G021000, Brast04G188600, Brast08G241800, Brast02G037300, Brast01G004700, Brast10G091000, Brast01G183100, Brast04G258100, Brast08G124800, Brast02G275900, Brast04G144100, Brast07G223200, Brast07G136600, Brast01G302600, Brast06G012700, Brast02G257300, Brast05G083400,
Brast02G280400, Brast02G281500, Brast04G150900, Brast02G325200, Brast05G091100, Brast06G006200, Brast08G167900, Brast02G315000, Brast01G046100, Brast04G332600, Brast06G219600, Brast07G034300, Brast03G191500, Brast09G189600, Brast05G037800, Brast08G206500, Brast09G055600, Brast10G080100, Brast09G223400, Brast01G132900, Brast01G342600, Brast04G039000, Brast10G152000, Brast02G060700, Brast01G391300,
Brast05G048100, Brast04G156200, Brast04G091900, Brast03G208200, Brast03G235900, Brast07G190600, Brast01G374800, Brast08G227000, Brast08G219100, Brast07G194700, Brast10G001700, Brast10G178900, Brast05G231500, Brast01G360900, Brast10G030000, Brast09G173100, Brast10G017100, Brast03G089000, Brast03G001200, Brast06G156600, Brast01G119400, Brast03G187600, Brast02G243200, Brast04G056500, Brast05G041800,
Brast02G211600, Brast02G253100, Brast10G063400, Brast02G071500, Brast01G314500, Brast01G209900, Brast04G275100, Brast04G312800, Brast03G307400, Brast03G033000, Brast02G126200, Brast03G016500, Brast10G169400, Brast05G280100, Brast04G020100, Brast09G094300, Brast05G103100, Brast08G007100, Brast01G120600, Brast03G063100, Brast05G122500, Brast04G064200, Brast01G239100, Brast08G041200, Brast09G257400,
Brast02G371500, Brast09G081200, Brast05G218900, Brast02G363800, Brast03G096800, Brast04G187200, Brast02G085100, Brast01G271100, Brast05G071600, Brast01G089400, Brast02G199000, Brast07G022900, Brast02G213400, Brast05G031800, Brast03G217500, Brast01G346500, Brast06G045100, Brast03G204700, Brast06G189000, Brast01G392800, Brast03G310100, Brast08G089200, Brast09G116000, Brast01G266500, Brast06G059800,
Brast02G130500, Brast02G293900, Brast03G198700, Brast01G410700, Brast08G081500, Brast05G295100, Brast09G019500, Brast09G211200, Brast04G326400, Brast06G102700, Brast06G013700, Brast02G169500, Brast02G204000, Brast02G162400, Brast02G035800, Brast01G384500, Brast07G005300, Brast03G250500, Brast09G203800, Brast02G175300, Brast01G105200, Brast10G024600, Brast04G022300, Brast03G295000, Brast10G125000,
Brast01G338300, Brast03G268700, Brast01G268100, Brast08G205600, Brast09G152900, Brast05G010800, Brast10G147800, Brast01G109300, Brast01G361100, Brast02G218800, Brast07G163800, Brast05G112700, Brast08G075300, Brast09G247700, Brast04G196700, Brast01G217600, Brast02G324600, Brast01G392200, Brast01G325700, Brast08G206900, Brast02G100200, Brast10G069400, Brast04G031500, Brast01G266600, Brast04G305200,
Brast06G207700, Brast08G220900, Brast02G313400, Brast03G003300, Brast03G279200, Brast01G353900, Brast03G211500, Brast01G372900, Brast04G315700, Brast10G112700, Brast01G009600, Brast10G150000, Brast07G124100, Brast08G078100, Brast05G242000, Brast10G174700, Brast07G008800, Brast05G125900, Brast03G072100, Brast08G127800, Brast10G068400, Brast10G037300, Brast10G023200, Brast01G290300, Brast02G130900,
Brast09G117700, Brast02G155600, Brast01G395200, Brast02G012600, Brast03G085000, Brast10G076900, Brast04G308900, Brast09G162900, Brast03G032300, Brast01G204900, Brast06G224900, Brast08G019700, Brast10G159200, Brast04G144000, Brast04G175300, Brast01G227400, Brast08G092500, Brast02G323300, Brast04G343600, Brast03G032800, Brast05G278200, Brast08G205300, Brast07G085700, Brast08G136000, Brast04G225800,
Brast04G312100, Brast08G227600, Brast02G355000, Brast02G044100, Brast01G195300, Brast07G056400, Brast01G054100, Brast02G020700, Brast07G066800, Brast09G265000, Brast06G035800, Brast10G007600, Brast06G230100, Brast08G110600, Brast06G028600, Brast04G309000, Brast10G125100, Brast03G167500, Brast10G035800, Brast08G188800, Brast04G241800, Brast04G007300, Brast03G090300, Brast04G222700, Brast01G290200,
Brast10G196500, Brast04G036700, Brast09G239300, Brast08G144400, Brast05G283200, Brast03G088800, Brast05G104900, Brast02G311900, Brast02G245100, Brast10G154200, Brast07G110900, Brast02G098300, Brast08G204900, Brast06G063100, Brast01G012900, Brast02G366900, Brast01G318700, Brast08G247400
